Pathway: Riboflavin metabolism - Legionella geestiana
KEGG pathway lgt00740
Organism: Legionella geestiana (Prokaryotes > Bacteria > other Gammaproteobacteria > Legionella)
The steps and any description are KEGG's general ones. This genome's genes are matched to them by orthology.
Class: Metabolism > Metabolism of cofactors and vitamins

## Riboflavin biosynthesis, plants and bacteria, GTP => riboflavin/FMN/FAD (module M00125, partly present)
Step 1: GTP => 2,5-Diamino-6-(5-phospho-D-ribosylamino)pyrimidin-4(3H)-one. GTP + 4 H2O <=> Formate + 2,5-Diamino-6-(5-phospho-D-ribosylamino)pyrimidin-4(3H)-one + 2 Orthophosphate (R00425, EC 3.5.4.25). Catalysed by 3,4-dihydroxy 2-butanone 4-phosphate synthase / GTP cyclohydrolase II: E4T54_02880.
Step 2: 2,5-Diamino-6-(5-phospho-D-ribosylamino)pyrimidin-4(3H)-one => 5-Amino-6-(5'-phosphoribosylamino)uracil. 2,5-Diamino-6-(5-phospho-D-ribosylamino)pyrimidin-4(3H)-one + H2O <=> 5-Amino-6-(5'-phosphoribosylamino)uracil + Ammonia (R03459, EC 3.5.4.26). Catalysed by diaminohydroxyphosphoribosylaminopyrimidine deaminase / 5-amino-6-(5-phosphoribosylamino)uracil reductase: ribD (E4T54_02890).
Step 3: 5-Amino-6-(5'-phosphoribosylamino)uracil => 5-Amino-6-(5'-phospho-D-ribitylamino)uracil. 5-Amino-6-(5'-phospho-D-ribitylamino)uracil + NADP+ <=> 5-Amino-6-(5'-phosphoribosylamino)uracil + NADPH + H+ (R03458, EC 1.1.1.193). Catalysed by diaminohydroxyphosphoribosylaminopyrimidine deaminase / 5-amino-6-(5-phosphoribosylamino)uracil reductase: ribD.
Step 4: 5-Amino-6-(5'-phospho-D-ribitylamino)uracil => 5-Amino-6-(1-D-ribitylamino)uracil. Reaction R07280. No gene is listed for this step.
Step 5: New starting compound: D-Ribulose 5-phosphate => L-3,4-Dihydroxybutan-2-one 4-phosphate. D-Ribulose 5-phosphate <=> L-3,4-Dihydroxybutan-2-one 4-phosphate + Formate (R07281, EC 4.1.99.12). Catalysed by 3,4-dihydroxy 2-butanone 4-phosphate synthase / GTP cyclohydrolase II: E4T54_02880.
Step 6: 5-Amino-6-(1-D-ribitylamino)uracil + L-3,4-Dihydroxybutan-2-one 4-phosphate => 6,7-Dimethyl-8-(D-ribityl)lumazine. 5-Amino-6-(1-D-ribitylamino)uracil + L-3,4-Dihydroxybutan-2-one 4-phosphate <=> 6,7-Dimethyl-8-(D-ribityl)lumazine + 2 H2O + Orthophosphate (R04457, EC 2.5.1.78). Catalysed by 6,7-dimethyl-8-ribityllumazine synthase: E4T54_03275.
Step 7: 6,7-Dimethyl-8-(D-ribityl)lumazine => Riboflavin. 2 6,7-Dimethyl-8-(D-ribityl)lumazine <=> Riboflavin + 5-Amino-6-(1-D-ribitylamino)uracil (R00066, EC 2.5.1.9). Catalysed by riboflavin synthase: E4T54_02885.
Step 8: Riboflavin => FMN. ATP + Riboflavin <=> ADP + FMN (R00549, EC 2.7.1.26). Catalysed by riboflavin kinase / FMN adenylyltransferase: ribF (E4T54_10850).
Step 9: FMN => FAD. ATP + FMN <=> Diphosphate + FAD (R00161, EC 2.7.7.2). Catalysed by riboflavin kinase / FMN adenylyltransferase: ribF.

## Further reactions
  Dimethylallyl phosphate + Reduced FMN => Prenylated FMNH2. Dimethylallyl phosphate + Reduced FMN <=> Prenylated FMNH2 + Orthophosphate (R11225, EC 2.5.1.129). Catalysed by flavin prenyltransferase: E4T54_06480.
  Prenol => Dimethylallyl phosphate. Prenol + ATP <=> Dimethylallyl phosphate + ADP (R12897, EC 2.7.1.-). Catalysed by hydroxyethylthiazole kinase: thiM (E4T54_02780).
